A KEGG organism pathway
Organism: Streptomyces spongiicola (Prokaryotes > Bacteria > Actinomycetota > Streptomyces)
The steps and any description are KEGG's general ones. This genome's genes are matched to them by orthology.

Reactions
- Succinate + Quinone => Fumarate + Hydroquinone. Quinone + Succinate <=> Hydroquinone + Fumarate (R02164, EC 1.3.5.1). Catalysed by succinate dehydrogenase flavoprotein subunit: DDQ41_21510, DDQ41_22495, DDQ41_29405; succinate dehydrogenase iron-sulfur subunit: DDQ41_21505, DDQ41_22490, DDQ41_29410; succinate dehydrogenase cytochrome b subunit: sdhC (DDQ41_21520), DDQ41_29400; succinate dehydrogenase membrane anchor subunit: DDQ41_21515.
- Ubiquinone + NADH + H+ => Ubiquinol + NAD+. Ubiquinone + NADH + H+ + 4 H+ <=> Ubiquinol + NAD+ + 4 H+ (R11945, EC 7.1.1.2). Catalysed by NADH-quinone oxidoreductase subunit A: DDQ41_00785, DDQ41_18505, DDQ41_18615; NADH-quinone oxidoreductase subunit B: DDQ41_18510, DDQ41_18620; NADH-quinone oxidoreductase subunit C: DDQ41_18515, DDQ41_18625; NADH-quinone oxidoreductase subunit D: DDQ41_17925, DDQ41_18520; NADH-quinone oxidoreductase subunit E: DDQ41_18525; NADH-quinone oxidoreductase subunit F: DDQ41_18530; NADH-quinone oxidoreductase subunit G: DDQ41_18535; NADH-quinone oxidoreductase subunit H: DDQ41_00795, DDQ41_18540, DDQ41_18630; NADH-quinone oxidoreductase subunit I: DDQ41_18545, DDQ41_18635; NADH-quinone oxidoreductase subunit J: DDQ41_00800, DDQ41_18550, DDQ41_18640; NADH-quinone oxidoreductase subunit K: DDQ41_18555, DDQ41_18645; NADH-quinone oxidoreductase subunit L: DDQ41_00810, DDQ41_18560, DDQ41_18650; NADH-quinone oxidoreductase subunit M: DDQ41_00815, DDQ41_18565, DDQ41_18655; NADH-quinone oxidoreductase subunit N: DDQ41_00820, DDQ41_18570, DDQ41_18660; NAD(P)H-quinone oxidoreductase subunit 4L: DDQ41_00805.

Other genes on the map
- DDQ41_00665: FAD-dependent oxidoreductase [K03885; EC 1.6.5.9]
- DDQ41_09100: NADH dehydrogenase FAD-containing subunit [K03885; EC 1.6.5.9]
- DDQ41_14510: FAD-dependent oxidoreductase [K03885; EC 1.6.5.9]
- DDQ41_18115: pyridine nucleotide-disulfide oxidoreductase [K03885; EC 1.6.5.9]
- DDQ41_03420: ubiquinol-cytochrome C reductase [K03890; EC 7.1.1.8]
- DDQ41_03415: ubiquinol-cytochrome c reductase cytochrome b subunit [K03891; EC 7.1.1.8]
- DDQ41_03425: cystathionine beta-lyase [K03889; EC 7.1.1.8]
- DDQ41_02280: protoheme IX farnesyltransferase [K02257; EC 2.5.1.141]
- DDQ41_03445: cytochrome C oxidase subunit IV [K27109; EC 7.1.1.9]
- DDQ41_03430: cytochrome B [K02276; EC 7.1.1.9]
- ctaD (DDQ41_03450): cytochrome c oxidase subunit I [K02274; EC 7.1.1.9]
- ctaD (DDQ41_05145): cytochrome c oxidase subunit I [K02274; EC 7.1.1.9]
- ctaD (DDQ41_29600): cytochrome c oxidase subunit I [K02274; EC 7.1.1.9]
- coxB (DDQ41_03455): cytochrome c oxidase subunit II [K02275; EC 7.1.1.9]
- DDQ41_02265: cytochrome B [K02259; EC 1.17.99.9]
- DDQ41_15535: cytochrome ubiquinol oxidase subunit I [K00425; EC 7.1.1.7]
- DDQ41_27435: cytochrome ubiquinol oxidase subunit I [K00425; EC 7.1.1.7]
- cydB (DDQ41_15530): cytochrome d ubiquinol oxidase subunit II [K00426; EC 7.1.1.7]
- DDQ41_27440: cytochrome BD oxidase subunit II [K00426; EC 7.1.1.7]
- DDQ41_19915: F0F1 ATP synthase subunit alpha [K02111; EC 7.1.2.2, 7.2.2.1]
- atpD (DDQ41_19925): F0F1 ATP synthase subunit beta [K02112; EC 7.1.2.2, 7.2.2.1]
- DDQ41_19920: F0F1 ATP synthase subunit gamma [K02115]
- DDQ41_19910: F0F1 ATP synthase subunit delta [K02113]
- DDQ41_19930: F0F1 ATP synthase subunit epsilon [K02114]
- atpB (DDQ41_19895): ATP synthase F0 subunit A [K02108]
- DDQ41_19905: F0F1 ATP synthase subunit B [K02109]
- atpE (DDQ41_19900): ATP synthase F0 subunit C [K02110]
- DDQ41_28125: plasma-membrane proton-efflux P-type ATPase [K01535; EC 7.1.2.1]
- DDQ41_17835: inorganic diphosphatase [K01507; EC 3.6.1.1]
- DDQ41_14370: RNA degradosome polyphosphate kinase [K00937; EC 2.7.4.1]
- ppk2 (DDQ41_00885): polyphosphate kinase 2 [K22468; EC 2.7.4.34]
- ppk2 (DDQ41_29535): polyphosphate kinase 2 [K22468; EC 2.7.4.34]

The pathway described above: Oxidative phosphorylation - Streptomyces spongiicola
KEGG pathway sspo00190
Class: Metabolism > Energy metabolism

Modules complete in this genome
- NADH:quinone oxidoreductase, prokaryotes (M00144)
- Succinate dehydrogenase, prokaryotes (M00149)
- Cytochrome bc1 complex respiratory unit (M00151)
- Cytochrome c oxidase, prokaryotes (M00155)
- F-type ATPase, prokaryotes and chloroplasts (M00157)
